L-tryptophan degradation via kynurenine pathway in Bordetella avium 197N

Class: Amino-acid degradation. Proteins placed by automatic annotation (unreviewed entries).

Sub-pathway: L-kynurenine from L-tryptophan
Step 1 of 2: tryptophan 2,3-dioxygenase (EC 1.13.11.11). Genes: kynA (BAV2407, Q2KXW2)
  L-tryptophan + O2 = N-formyl-L-kynurenine [RHEA:24536]
